Selenocysteinyl-tRNA(Sec) biosynthesis in Metabacillus harenarius

Class: Aminoacyl-tRNA biosynthesis. Proteins placed by automatic annotation (unreviewed entries).

Sub-pathway: L-seryl-tRNA(Sec) from L-serine and tRNA(Sec)
Step 1 of 1: serine--tRNA ligase (EC 6.1.1.11). Genes: serS (A9C19_19870, A0A1L3MWU5)
  tRNA(Sec) + L-serine + ATP = L-seryl-tRNA(Sec) + AMP + diphosphate + H(+) [RHEA:42580]
  tRNA(Ser) + L-serine + ATP = L-seryl-tRNA(Ser) + AMP + diphosphate + H(+) [RHEA:12292]
